Organism: Arboricoccus pini. Proteins placed by automatic annotation (unreviewed entries).

Sub-pathway: L-threonine from L-aspartate
Step 1 of 5: aspartate kinase (EC 2.7.2.4). Genes: SAMN07250955_104233 (A0A212QZX7)
  L-aspartate + ATP = 4-phospho-L-aspartate + ADP [RHEA:23776]
Step 2 of 5: aspartate-semialdehyde dehydrogenase (EC 1.2.1.11). Genes: asd (SAMN07250955_102102, A0A212QNU4)
  L-aspartate 4-semialdehyde + phosphate + NADP(+) = 4-phospho-L-aspartate + NADPH + H(+) [RHEA:24284]
Step 4 of 5: homoserine kinase (EC 2.7.1.39). Genes: thrB (SAMN07250955_101356, A0A212Q270)
  L-homoserine + ATP = O-phospho-L-homoserine + ADP + H(+) [RHEA:13985]
Step 5 of 5: threonine synthase (EC 4.2.3.1). Genes: SAMN07250955_104192 (A0A212QZA8)
  O-phospho-L-homoserine + H2O = L-threonine + phosphate [RHEA:10840]

Not placed at a step:
Other members. Genes: SAMN07250955_103330 (A0A212QUT0)

Pathway: L-threonine biosynthesis (amino-acid biosynthesis) in Arboricoccus pini.
